Pathway: Pentose phosphate pathway - Tahibacter amnicola
KEGG pathway tamn00030
Organism: Tahibacter amnicola (Prokaryotes > Bacteria > other Gammaproteobacteria > Tahibacter)
Derived from the reference map by orthology, which does not show that the pathway is active here.
Class: Metabolism > Carbohydrate metabolism

## Entner-Doudoroff pathway, glucose-6P => glyceraldehyde-3P + pyruvate (module M00008, complete in this genome)
(1) beta-D-Glucose 6-phosphate => D-Glucono-1,5-lactone 6-phosphate. beta-D-Glucose 6-phosphate + NADP+ <=> D-Glucono-1,5-lactone 6-phosphate + NADPH + H+ (R02736, EC 1.1.1.363, 1.1.1.49). Catalysed by glucose-6-phosphate 1-dehydrogenase: zwf (N4264_04780).
(2) D-Glucono-1,5-lactone 6-phosphate => 6-Phospho-D-gluconate. D-Glucono-1,5-lactone 6-phosphate + H2O <=> 6-Phospho-D-gluconate (R02035, EC 3.1.1.31). Catalysed by 6-phosphogluconolactonase: pgl (N4264_04785).
(3) 6-Phospho-D-gluconate => 2-Dehydro-3-deoxy-6-phospho-D-gluconate. 6-Phospho-D-gluconate <=> 2-Dehydro-3-deoxy-6-phospho-D-gluconate + H2O (R02036, EC 4.2.1.12). Catalysed by phosphogluconate dehydratase: edd (N4264_04790).
(4) 2-Dehydro-3-deoxy-6-phospho-D-gluconate <=> D-Glyceraldehyde 3-phosphate + Pyruvate (R05605, EC 4.1.2.14). Catalysed by 2-dehydro-3-deoxyphosphogluconate aldolase / (4S)-4-hydroxy-2-oxoglutarate aldolase: eda (N4264_04795).

## Pentose phosphate pathway (Pentose phosphate cycle) (module M00004, partly present)
(1) beta-D-Glucose 6-phosphate => D-Glucono-1,5-lactone 6-phosphate. Reaction R02736 (zwf), as in step 1 of module M00008. Alternatively: beta-D-Glucose 6-phosphate + NAD+ <=> D-Glucono-1,5-lactone 6-phosphate + NADH + H+ (R10907, EC 1.1.1.363). Catalysed by glucose-6-phosphate 1-dehydrogenase: zwf.
(2) D-Glucono-1,5-lactone 6-phosphate => 6-Phospho-D-gluconate. Reaction R02035 (pgl), as in step 2 of module M00008.
(3) 6-Phospho-D-gluconate => D-Ribulose 5-phosphate. Reaction R01528 or R10221. No gene is listed for this step.
(4) D-Ribulose 5-phosphate <=> D-Xylulose 5-phosphate (R01529, EC 5.1.3.1). Catalysed by ribulose-phosphate 3-epimerase: rpe (N4264_04150).
(5) From the product of step 3: D-Ribulose 5-phosphate <=> D-Ribose 5-phosphate. D-Ribose 5-phosphate <=> D-Ribulose 5-phosphate (R01056, EC 5.3.1.6). Catalysed by ribose 5-phosphate isomerase A: rpiA (N4264_05820).
(6) D-Ribose 5-phosphate + D-Xylulose 5-phosphate <=> Sedoheptulose 7-phosphate + D-Glyceraldehyde 3-phosphate. Sedoheptulose 7-phosphate + D-Glyceraldehyde 3-phosphate <=> D-Ribose 5-phosphate + D-Xylulose 5-phosphate (R01641, EC 2.2.1.1). Catalysed by transketolase: tkt (N4264_04445).
(7) Sedoheptulose 7-phosphate + D-Glyceraldehyde 3-phosphate <=> D-Erythrose 4-phosphate + D-Fructose 6-phosphate. Reaction R08575. No gene is listed for this step.
(8) D-Erythrose 4-phosphate + D-Xylulose 5-phosphate <=> D-Fructose 6-phosphate + D-Glyceraldehyde 3-phosphate. D-Fructose 6-phosphate + D-Glyceraldehyde 3-phosphate <=> D-Erythrose 4-phosphate + D-Xylulose 5-phosphate (R01067, EC 2.2.1.1). Catalysed by transketolase: tkt.
(9) D-Fructose 6-phosphate <=> alpha-D-Glucose 6-phosphate. alpha-D-Glucose 6-phosphate <=> D-Fructose 6-phosphate (R13199, EC 5.3.1.9). Catalysed by glucose-6-phosphate isomerase: pgi (N4264_19430).
(10) alpha-D-Glucose 6-phosphate <=> beta-D-Glucose 6-phosphate (R02739, EC 5.3.1.9). Catalysed by glucose-6-phosphate isomerase: pgi.

## Further reactions
  D-Fructose 6-phosphate => D-Fructose 1,6-bisphosphate. ATP + D-Fructose 6-phosphate <=> ADP + D-Fructose 1,6-bisphosphate (R00756, EC 2.7.1.11). Catalysed by ATP-dependent phosphofructokinase / diphosphate-dependent phosphofructokinase: N4264_05130.
  D-Fructose 1,6-bisphosphate <=> D-Glyceraldehyde 3-phosphate. D-Fructose 1,6-bisphosphate <=> Glycerone phosphate + D-Glyceraldehyde 3-phosphate (R01068, EC 4.1.2.13). Catalysed by fructose-bisphosphate aldolase, class I: N4264_04335.
  D-Ribose 5-phosphate <=> 5-Phospho-alpha-D-ribose 1-diphosphate. ATP + D-Ribose 5-phosphate <=> AMP + 5-Phospho-alpha-D-ribose 1-diphosphate (R01049, EC 2.7.6.1). Catalysed by ribose-phosphate pyrophosphokinase: N4264_14595, N4264_14980, N4264_22180.
  D-Fructose 6-phosphate <=> D-Fructose 1,6-bisphosphate. Diphosphate + D-Fructose 6-phosphate <=> Orthophosphate + D-Fructose 1,6-bisphosphate (R00764, EC 2.7.1.90). Catalysed by ATP-dependent phosphofructokinase / diphosphate-dependent phosphofructokinase: N4264_05130.
  D-Fructose 1,6-bisphosphate => D-Fructose 6-phosphate. D-Fructose 1,6-bisphosphate + H2O <=> D-Fructose 6-phosphate + Orthophosphate (R00762, EC 3.1.3.11). Catalysed by fructose-1,6-bisphosphatase I: N4264_01735.
  alpha-D-Glucose 6-phosphate <=> beta-D-Fructose 6-phosphate (R02740, EC 5.3.1.9). Catalysed by glucose-6-phosphate isomerase: pgi.
  D-Ribose <=> D-Ribose 5-phosphate. ATP + D-Ribose <=> ADP + D-Ribose 5-phosphate (R01051, EC 2.7.1.15). Catalysed by ribokinase: N4264_23110.
  alpha-D-Ribose 1-phosphate <=> D-Ribose 5-phosphate (R01057, EC 5.4.2.2). Catalysed by phosphomannomutase / phosphoglucomutase: N4264_00965.
  Deoxyribose <=> 2-Deoxy-D-ribose 5-phosphate. 2-Deoxy-D-ribose 5-phosphate + ADP <=> Deoxyribose + ATP (R02750, EC 2.7.1.15). Catalysed by ribokinase: N4264_23110.

## Modules complete in this genome
  PRPP biosynthesis, ribose-5P => PRPP (M00005)
  Entner-Doudoroff pathway, glucose-6P => glyceraldehyde-3P + pyruvate (M00008)
